Tyrosine metabolism - Apium graveolens (celery)
KEGG pathway agrv00350
Organism: Apium graveolens (celery) (Eukaryotes > Plants > Eudicots > Parsley family)
Genes are placed on KEGG's reference pathway by orthology. The organism may not use every step.
Only part of this genome's gene assignments is listed here.
Class: Metabolism > Amino acid metabolism

[Reactions]
  L-Tyrosine <=> 3-(4-Hydroxyphenyl)pyruvate. L-Tyrosine + 2-Oxoglutarate <=> 3-(4-Hydroxyphenyl)pyruvate + L-Glutamate (R00734, EC 2.6.1.1, 2.6.1.9). Catalysed by aspartate aminotransferase, chloroplastic: 141671535; histidinol-phosphate aminotransferase: 141678876; aspartate aminotransferase, mitochondrial: 141698567; bifunctional aspartate aminotransferase and glutamate/aspartate-prephenate aminotransferase: 141672469.
  Homogentisate => 4-Maleylacetoacetate. Homogentisate + Oxygen <=> 4-Maleylacetoacetate (R02519, EC 1.13.11.5). Catalysed by homogentisate 1,2-dioxygenase: 141697542.
  4-Fumarylacetoacetate => Acetoacetate + Fumarate. Acetoacetate + Fumarate <=> 4-Fumarylacetoacetate + H2O (R01364, EC 3.7.1.2). Catalysed by fumarylacetoacetase: 141678733.
  3,4-Dihydroxy-L-phenylalanine => Dopamine. 3,4-Dihydroxy-L-phenylalanine <=> Dopamine + CO2 (R02080, EC 4.1.1.28). Catalysed by aromatic-L-amino-acid/L-tryptophan decarboxylase: 141686641.
  L-Tyrosine => Tyramine. L-Tyrosine <=> Tyramine + CO2 (R00736, EC 4.1.1.28). Catalysed by aromatic-L-amino-acid/L-tryptophan decarboxylase: 141686641.
  3-(4-Hydroxyphenyl)pyruvate <=> 2-Hydroxy-3-(4-hydroxyphenyl)propenoate (R03342, EC 5.3.2.1). Catalysed by phenylpyruvate tautomerase: 141692718.
  3,4-Dihydroxyphenylethyleneglycol <=> 3,4-Dihydroxymandelaldehyde. 3,4-Dihydroxyphenylethyleneglycol + NAD+ <=> 3,4-Dihydroxymandelaldehyde + NADH + H+ (R04880, EC 1.1.1.1). Catalysed by alcohol dehydrogenase class-P: 141659734, 141720737.
